Atrazine degradation in Xylanibacillus composti

Class: Xenobiotic degradation. Proteins placed by automatic annotation (unreviewed entries).

Sub-pathway: biuret from cyanurate
Step 1 of 1: cyanuric acid amidohydrolase (EC 3.5.2.15). Genes: XYCOK13_34480 (A0A8J4M3A8)
  cyanurate + H2O = 1-carboxybiuret + H(+) [RHEA:70363]
